Phospholipid metabolism in Vibrio ziniensis

Class: Lipid metabolism. Proteins placed by automatic annotation (unreviewed entries).

Member: acyl phosphate:glycerol-3-phosphate acyltransferase (EC 2.3.1.275). Genes: plsY (G5S32_12300, A0A6G7CKR8)
  an acyl phosphate + sn-glycerol 3-phosphate = a 1-acyl-sn-glycero-3-phosphate + phosphate [RHEA:34075]
Member: phosphate acyltransferase (EC 2.3.1.274). Genes: plsX (G5S32_09880, A0A6G7CJS0)
  a fatty acyl-[ACP] + phosphate = an acyl phosphate + holo-[ACP] [RHEA:42292]
